Organism: Rhizobium album. Proteins placed by automatic annotation (unreviewed entries).

Sub-pathway: dinitrogen from nitrate
Step 2 of 4: nitrite reductase (NO-forming) (EC 1.7.2.1). Genes: nirK (DEM27_19450, A0A2U2DN53)
  nitric oxide + Fe(III)-[cytochrome c] + H2O = Fe(II)-[cytochrome c] + nitrite + 2 H(+) [RHEA:15233]
Step 4 of 4: nitrous-oxide reductase (EC 1.7.2.4). Genes: nosZ (DEM27_25395, A0A2U2DJT7)
  N2 + 2 Fe(III)-[cytochrome c] + H2O = nitrous oxide + 2 Fe(II)-[cytochrome c] + 2 H(+) [RHEA:43108]

Pathway: nitrate reduction (denitrification) (nitrogen metabolism) in Rhizobium album.
